Target: Psbpc1
Organism: Rattus norvegicus (translated from human by orthology)
Evidence: text mining, prediction, high-throughput screens or automatic expansion of pathway diagrams; not curated as such by hand
Identifier: P02782
Protein name: Prostatic steroid-binding protein C1

Text-mined or predicted regulation:
1. Transcription factors without a cited paper, each regulates transcription of Psbpc1: A0A0G2JSI8, Ppara, Ppard [RegNetwork, TRED, DoRothEA confidence D]; A0A8I5ZMQ8, Foxa1, Hnf4a, Mitf, Tfap2c [PAZAR, DoRothEA confidence D]; Esr1 [ENCODE-proximal]; Esr2, Hoxb7 [ReMap, DoRothEA confidence D]